CTP biosynthesis via salvage pathway in Legionella londiniensis

Class: Pyrimidine metabolism. Proteins placed by automatic annotation (unreviewed entries).

Sub-pathway: CTP from cytidine
Step 1 of 3: uridine/cytidine kinase (EC 2.7.1.48). Genes: udk (Llon_0500, A0A0W0VR15)
  cytidine + ATP = CMP + ADP + H(+) [RHEA:24674]
  uridine + ATP = UMP + ADP + H(+) [RHEA:16825]
